A KEGG organism pathway
Organism: Macaca nemestrina (pig-tailed macaque) (Eukaryotes > Animals > Mammals > Primates)
Projected from a reference pathway through KEGG orthologs, so not all of it need apply to this organism.

Interactions and regulation (reference wiring, genes placed by orthology):
* CACNA1G/CACNA1H/CACNA1I is linked to TRPC1/TRPC4/TRPC5 (relation type not given).
* GABBR2/GABBR1 is linked to KCNJ11 group (KCNJ11, KCNJ3, KCNJ6, KCNJ9, KCNJ5) (relation type not given).
* Estradiol-17beta is linked to KISS1 (relation type not given).
* KISS1 is linked to KISS1R (relation type not given).
* KISS1R is linked to GNAQ/GNA11, PIK3R1 group (PIK3R1, PIK3R2, PIK3R3, PIK3CB, PIK3CD, PIK3CA) and ARRB1/ARRB2 (relation type not given).
* GNAQ/GNA11 is linked to PLCB3 group (PLCB3, PLCB4, PLCB1, PLCB2) (relation type not given).
* PLCB3 group is linked to Diacylglycerol and D-myo-Inositol 1,4,5-trisphosphate (relation type not given).
* Diacylglycerol is linked to PRKCA/PRKCB/PRKCG, TRPC1/TRPC4/TRPC5 and KCNJ11 group (relation type not given).
* PRKCA/PRKCB/PRKCG is linked to HRAS/KRAS/NRAS and KCNN1 group (KCNN1, KCNN2, KCNN3, KCNN4) (relation type not given).
* HRAS/KRAS/NRAS is linked to RAF1 (relation type not given).
* RAF1 is linked to MAP2K1/MAP2K2 (relation type not given).
* MAP2K1/MAP2K2 is linked to MAPK1/MAPK3 (relation type not given).
* MAPK1/MAPK3 is linked to GNRH2/GNRH1 (relation type not given).
* D-myo-Inositol 1,4,5-trisphosphate is linked to ITPR1/ITPR2/ITPR3 (relation type not given).
* ITPR1/ITPR2/ITPR3 is linked to Calcium cation (relation type not given).
* Calcium cation is linked to PRKCA/PRKCB/PRKCG (relation type not given).
* ARRB1/ARRB2 is linked to MAPK1/MAPK3 (relation type not given).
* PIK3R1 group is linked to AKT3/AKT1/AKT2 (relation type not given).
* AKT3/AKT1/AKT2 is linked to GNRH2/GNRH1 (relation type not given).
* Testosterone is linked to KISS1 (relation type not given).
* Estradiol-17beta is linked to ESR2 and GPER1 (relation type not given).
* ESR2 is linked to CACNA1G, CACNA1H and CACNA1I (relation type not given).

Genes:
* PIK3CB (105469947): phosphatidylinositol 4,5-bisphosphate 3-kinase catalytic subunit beta isoform isoform X1 [K00922; EC 2.7.1.153]
* PIK3CD (105478978): phosphatidylinositol 4,5-bisphosphate 3-kinase catalytic subunit delta isoform isoform X1 [K00922; EC 2.7.1.153]
* PIK3CA (105489973): phosphatidylinositol 4,5-bisphosphate 3-kinase catalytic subunit alpha isoform [K00922; EC 2.7.1.153]
* PIK3R1 (105475205): phosphatidylinositol 3-kinase regulatory subunit alpha isoform X1 [K02649]
* PIK3R2 (105488082): LOW QUALITY PROTEIN: phosphatidylinositol 3-kinase regulatory subunit beta [K02649]
* PIK3R3 (105494953): LOW QUALITY PROTEIN: phosphatidylinositol 3-kinase regulatory subunit gamma [K02649]
* PRKCA (105469029): protein kinase C alpha type isoform X1 [K02677; EC 2.7.11.13]
* HRAS (105494134): GTPase HRas isoform X1 [K02833]
* GPER1 (105483420): G-protein coupled estrogen receptor 1 [K04246]
* RAF1 (105477727): RAF proto-oncogene serine/threonine-protein kinase isoform X1 [K04366; EC 2.7.11.1]
* MAP2K1 (105488275): dual specificity mitogen-activated protein kinase kinase 1 [K04368; EC 2.7.12.2]
* MAP2K2 (105485357): dual specificity mitogen-activated protein kinase kinase 2 isoform X1 [K04369; EC 2.7.12.2]
* MAPK1 (105480656): LOW QUALITY PROTEIN: mitogen-activated protein kinase 1 [K04371; EC 2.7.11.24]
* MAPK3 (105482882): mitogen-activated protein kinase 3 [K04371; EC 2.7.11.24]
* ARRB1 (105468761): beta-arrestin-1 isoform X1 [K04439]
* ARRB2 (105472261): beta-arrestin-2 isoform X3 [K04439]
* AKT3 (105474669): RAC-gamma serine/threonine-protein kinase isoform X1 [K04456; EC 2.7.11.1]
* AKT1 (105489842): RAC-alpha serine/threonine-protein kinase [K04456; EC 2.7.11.1]
* AKT2 (105495343): RAC-beta serine/threonine-protein kinase isoform X1 [K04456; EC 2.7.11.1]
* GABBR2 (105477203): gamma-aminobutyric acid type B receptor [K04615]
* GABBR1 (105491577): gamma-aminobutyric acid type B receptor [K04615]
* GNAQ (105498714): guanine nucleotide-binding protein G(q) subunit alpha [K04634]
* GNA11 (105485659): guanine nucleotide-binding protein subunit alpha-11 [K04635]
* CACNA1C (105484109): voltage-dependent L-type calcium channel subunit alpha-1C isoform X2 [K04850]
* CACNA1D (105480573): voltage-dependent L-type calcium channel subunit alpha-1D isoform X1 [K04851]
* CACNA1F (105493928): voltage-dependent L-type calcium channel subunit alpha-1F isoform X2 [K04853]
* CACNA1G (105472389): voltage-dependent calcium channel T type alpha-1G [K04854]
* CACNA1H (105485869): voltage-dependent calcium channel T type alpha-1H [K04855]
* CACNA1I (105464412): voltage-dependent calcium channel T type alpha-1I [K04856]
* CACNA1S (105484707): voltage-dependent L-type calcium channel subunit alpha-1S [K04857]
* KCNN1 (105489122): potassium intermediate/small conductance calcium-activated channel subfamily N member 1 [K04942]
* KCNN2 (105499979): potassium intermediate/small conductance calcium-activated channel subfamily N member 2 [K04943]
* KCNN3 (105497977): potassium intermediate/small conductance calcium-activated channel subfamily N member 3 [K04944]
* KCNN4 (105463841): intermediate conductance calcium-activated potassium channel protein 4 isoform X1 [K04945]
* HCN1 (105487501): hyperpolarization activated cyclic nucleotide-gated potassium channel 1 [K04954]
* HCN2 (105487307): hyperpolarization activated cyclic nucleotide-gated potassium channel 2 [K04955]
* HCN3 (105498014): hyperpolarization activated cyclic nucleotide-gated potassium channel 3 [K04956]
* ITPR1 (105477623): inositol 1,4,5-trisphosphate receptor type 1 isoform X1 [K04958]
* ITPR2 (105492154): inositol 1,4,5-trisphosphate receptor type 2 isoform X1 [K04959]
* ITPR3 (105474470): inositol 1,4,5-trisphosphate receptor type 3 [K04960]
* TRPC1 (105470001): transient receptor potential cation channel subfamily C member 1 [K04964]
* TRPC4 (105486048): transient receptor potential cation channel subfamily C member 4 [K04967]
* TRPC5 (105490484): transient receptor potential cation channel subfamily C member 5 [K04968]
* KCNJ3 (105493235): G protein-activated inward rectifier potassium channel 1 isoform X1 [K04997]
* KCNJ5 (105476215): G protein-activated inward rectifier potassium channel 4 isoform X1 [K04999]
* KCNJ6 (105472642): G protein-activated inward rectifier potassium channel 2 isoform X1 [K05000]
* KCNJ9 (105498162): LOW QUALITY PROTEIN: G protein-activated inward rectifier potassium channel 3 [K05002]
* KCNJ11 (105486956): potassium inwardly-rectifying channel subfamily J member 11 [K05004]
* GNRH2 (105481609): gonadotropin-releasing hormone [K05252]
* GNRH1 (105482042): gonadotropin-releasing hormone [K05252]
* PLCB3 (105469511): 1-phosphatidylinositol 4,5-bisphosphate phosphodiesterase beta-3 [K05858; EC 3.1.4.11]
* PLCB4 (105481530): 1-phosphatidylinositol 4,5-bisphosphate phosphodiesterase beta-4 isoform X1 [K05858; EC 3.1.4.11]
* PLCB1 (105481533): 1-phosphatidylinositol 4,5-bisphosphate phosphodiesterase beta-1 isoform X1 [K05858; EC 3.1.4.11]
* PLCB2 (105492354): 1-phosphatidylinositol 4,5-bisphosphate phosphodiesterase beta-2 isoform X1 [K05858; EC 3.1.4.11]
* SPP1 (105479646): osteopontin [K06250]
* KRAS (105492133): GTPase KRas isoform X1 [K07827]
* NRAS (105479146): GTPase NRas [K07828]
* KISS1R (105486394): KISS1 receptor [K08374]
* LHB (105497225): lutropin subunit beta [K08521]
* CGA (105496166): glycoprotein hormones alpha chain [K08522]
* ESR2 (105473690): estrogen receptor beta [K08551]
* PRKCB (105485029): protein kinase C beta type isoform X1 [K19662; EC 2.7.11.13]
* PRKCG (105497021): protein kinase C gamma type [K19663; EC 2.7.11.13]
* KISS1 (105484788): metastasis-suppressor KiSS-1 [K23140]

This pathway is GnRH secretion - Macaca nemestrina (pig-tailed macaque).
KEGG pathway mni04929
Class: Organismal Systems > Endocrine system
